CTP biosynthesis via de novo pathway in Klebsiella michiganensis KCTC 1686

Class: Pyrimidine metabolism. Proteins placed by automatic annotation (unreviewed entries).

Sub-pathway: UDP from UMP (UMPK route)
Step 1 of 1: UMP kinase (EC 2.7.4.22). Genes: pyrH (KOX_11455, A0A0H3H8S7)
  UMP + ATP = UDP + ADP [RHEA:24400]

Sub-pathway: CTP from UDP
Step 2 of 2: CTP synthase (glutamine hydrolyzing) (EC 6.3.4.2). Genes: KOX_17920 (A0A0H3H7L4), KOX_16375 (A0A0H3HBW0)
  UTP + L-glutamine + ATP + H2O = CTP + L-glutamate + ADP + phosphate + 2 H(+) [RHEA:26426]
Step 2 of 2: CTP synthase (glutamine hydrolyzing) (EC 6.3.4.2). Genes: pyrG (KOX_01145, A0A0H3H724)
  UTP + L-glutamine + ATP + H2O = CTP + L-glutamate + ADP + phosphate + 2 H(+) [RHEA:26426]
  UTP + NH4(+) + ATP = CTP + ADP + phosphate + 2 H(+) [RHEA:16597]
  L-glutamine + H2O = L-glutamate + NH4(+) [RHEA:15889]
